Lipopolysaccharide biosynthesis in Natronoflexus pectinivorans

Class: Bacterial outer membrane biogenesis. Proteins placed by automatic annotation (unreviewed entries).

Member: 3-deoxy-8-phosphooctulonate synthase (EC 2.5.1.55). Genes: EV194_10343 (A0A4R2GK46)
  D-arabinose 5-phosphate + phosphoenolpyruvate + H2O = 3-deoxy-alpha-D-manno-2-octulosonate-8-phosphate + phosphate [RHEA:14053]
